Organism: Planococcus salinus. Proteins placed by automatic annotation (unreviewed entries).

Member: glycerol-3-phosphate dehydrogenase [NAD(P)(+)] (EC 1.1.1.94); glycerol-3-phosphate dehydrogenase (NAD(+)) (EC 1.1.1.8). Genes: gpsA (EEX84_03555, A0A3M8PBA1)
  sn-glycerol 3-phosphate + NAD(+) = dihydroxyacetone phosphate + NADH + H(+) [RHEA:11092]
  sn-glycerol 3-phosphate + NADP(+) = dihydroxyacetone phosphate + NADPH + H(+) [RHEA:11096]
Member: heptaprenylglyceryl phosphate synthase (EC 2.5.1.n9). Genes: pcrB (EEX84_14585, A0A3M8P456)
  sn-glycerol 1-phosphate + all-trans-heptaprenyl diphosphate = 3-heptaprenyl-sn-glycero-1-phosphate + diphosphate [RHEA:33495]

Pathway: glycerophospholipid metabolism (membrane lipid metabolism) in Planococcus salinus.
